Tetrahydrofolate interconversion in Musa balbisiana

Class: One-carbon metabolism. Proteins placed by automatic annotation (unreviewed entries).

Member: glycine hydroxymethyltransferase (EC 2.1.2.1). Genes: C4D60_Mb09t01530 (A0A4S8IDA2), C4D60_Mb06t07580 (A0A4S8ILC9), C4D60_Mb06t18060 (A0A4S8INX7), C4D60_Mb06t25330 (A0A4S8IR99), C4D60_Mb10t09270 (A0A4S8IVS2), C4D60_Mb10t18880 (A0A4S8IY88), C4D60_Mb10t14050 (A0A4S8IYD9), C4D60_Mb07t00390 (A0A4S8JBX9), C4D60_Mb08t00300 (A0A4S8K089)
  (6R)-5,10-methylene-5,6,7,8-tetrahydrofolate + glycine + H2O = (6S)-5,6,7,8-tetrahydrofolate + L-serine [RHEA:15481]
Member: methylenetetrahydrofolate reductase (NADH) (EC 1.5.1.54); methylenetetrahydrofolate reductase [NAD(P)H] (EC 1.5.1.20). Genes: C4D60_Mb06t00880 (A0A4S8IJM8), C4D60_Mb07t05620 (A0A4V4H6F9)
  (6S)-5-methyl-5,6,7,8-tetrahydrofolate + NAD(+) = (6R)-5,10-methylene-5,6,7,8-tetrahydrofolate + NADH + H(+) [RHEA:19821]
Member: formate--tetrahydrofolate ligase (EC 6.3.4.3). Genes: C4D60_Mb10t02030 (A0A4S8IU25)
  (6S)-5,6,7,8-tetrahydrofolate + formate + ATP = (6R)-10-formyltetrahydrofolate + ADP + phosphate [RHEA:20221]
